Protein lipoylation via exogenous pathway in Anaerotignum lactatifermentans DSM 14214

Class: Protein modification. Proteins placed by automatic annotation (unreviewed entries).

Sub-pathway: protein N(6)-(lipoyl)lysine from lipoate
Step 1 of 2: lipoate--protein ligase (EC 6.3.1.20). Genes: SAMN02745138_00756 (A0A1M6N428)
  L-lysyl-[lipoyl-carrier protein] + (R)-lipoate + ATP = N(6)-[(R)-lipoyl]-L-lysyl-[lipoyl-carrier protein] + AMP + diphosphate + H(+) [RHEA:49288]
